L-arabinan degradation in Lepidopterella palustris CBS 459.81

Class: Glycan metabolism. Proteins placed by automatic annotation (unreviewed entries).

Other members. Genes: K432DRAFT_444198 (A0A8E2E7Y7), K432DRAFT_425692 (A0A8E2EB42), K432DRAFT_347528 (A0A8E2EFS8)
